Pyrimidine metabolism - Liberibacter crescens
KEGG pathway lcc00240
Organism: Liberibacter crescens (Prokaryotes > Bacteria > Alphaproteobacteria > Liberibacter)
Projected from a reference pathway through KEGG orthologs, so not all of it need apply to this organism.
Class: Metabolism > Nucleotide metabolism

Pyrimidine deoxyribonucleotide biosynthesis, UDP => dTTP (module M00938, complete in this genome):
(1) UDP => dUDP. dUDP + Thioredoxin disulfide + H2O <=> Thioredoxin + UDP (R02018, EC 1.17.4.1). Catalysed by ribonucleoside-diphosphate reductase alpha chain: B488_03580; ribonucleoside-diphosphate reductase beta chain: B488_03570.
(2) dUDP <=> dUTP. ATP + dUDP <=> ADP + dUTP (R02331, EC 2.7.4.6). Catalysed by nucleoside-diphosphate kinase: B488_02460.
(3) dUTP => dUMP. dUTP + H2O <=> dUMP + Diphosphate (R02100, EC 3.6.1.23). Catalysed by dUTP diphosphatase: B488_05450.
(4) dUMP => dTMP. dUMP + 5,10-Methylenetetrahydrofolate <=> Dihydrofolate + dTMP (R02101, EC 2.1.1.45). Catalysed by thymidylate synthase: B488_06340.
(5) dTMP => dTDP. ATP + dTMP <=> ADP + dTDP (R02094, EC 2.7.4.9). Catalysed by dTMP kinase: B488_08030.
(6) dTDP <=> dTTP. ATP + dTDP <=> ADP + dTTP (R02093, EC 2.7.4.6). Catalysed by nucleoside-diphosphate kinase: B488_02460.

Pyrimidine ribonucleotide biosynthesis, UMP => UDP/UTP,CDP/CTP (module M00052, complete in this genome):
(1) UMP <=> UDP. ATP + UMP <=> ADP + UDP (R00158, EC 2.7.4.22). Catalysed by uridylate kinase: B488_00420.
(2) UDP <=> UTP. ATP + UDP <=> ADP + UTP (R00156, EC 2.7.4.6). Catalysed by nucleoside-diphosphate kinase: B488_02460.
(3) UTP => CTP. ATP + UTP + Ammonia <=> ADP + Orthophosphate + CTP (R00571, EC 6.3.4.2). Catalysed by CTP synthase: B488_04630. Alternatively: ATP + UTP + L-Glutamine + H2O <=> ADP + Orthophosphate + CTP + L-Glutamate (R00573, EC 6.3.4.2). Catalysed by CTP synthase: B488_04630.
(4) CTP <=> CDP. ATP + CDP <=> ADP + CTP (R00570, EC 2.7.4.6). Catalysed by nucleoside-diphosphate kinase: B488_02460.

Deoxyribonucleotide biosynthesis, ADP/GDP/CDP/UDP => dATP/dGTP/dCTP/dUTP (module M00053, complete in this genome):
(1) ADP => dADP. dADP + Thioredoxin disulfide + H2O <=> Thioredoxin + ADP (R02017, EC 1.17.4.1). Catalysed by ribonucleoside-diphosphate reductase alpha chain: B488_03580; ribonucleoside-diphosphate reductase beta chain: B488_03570.
(2) dADP => dATP. ATP + dADP <=> ADP + dATP (R01137, EC 2.7.4.6). Catalysed by nucleoside-diphosphate kinase: B488_02460.
(3) New starting compound: GDP => dGDP. dGDP + Thioredoxin disulfide + H2O <=> GDP + Thioredoxin (R02019, EC 1.17.4.1). Catalysed by ribonucleoside-diphosphate reductase alpha chain: B488_03580; ribonucleoside-diphosphate reductase beta chain: B488_03570.
(4) dGDP => dGTP. ATP + dGDP <=> ADP + dGTP (R01857, EC 2.7.4.6). Catalysed by nucleoside-diphosphate kinase: B488_02460.
(5) New starting compound: CDP => dCDP. dCDP + Thioredoxin disulfide + H2O <=> Thioredoxin + CDP (R02024, EC 1.17.4.1). Catalysed by ribonucleoside-diphosphate reductase alpha chain: B488_03580; ribonucleoside-diphosphate reductase beta chain: B488_03570.
(6) dCDP <=> dCTP. ATP + dCDP <=> ADP + dCTP (R02326, EC 2.7.4.6). Catalysed by nucleoside-diphosphate kinase: B488_02460.
(7) New starting compound: UDP => dUDP. Reaction R02018 (B488_03580, B488_03570), as in step 1 of module M00938.
(8) dUDP <=> dUTP. Reaction R02331 (B488_02460), as in step 2 of module M00938.

De novo pyrimidine biosynthesis, glutamine (+ PRPP) => UMP (module M00051, partly present):
(1) L-Glutamine => Carbamoyl phosphate. 2 ATP + L-Glutamine + HCO3- + H2O <=> 2 ADP + Orthophosphate + L-Glutamate + Carbamoyl phosphate (R00575, EC 6.3.5.5). Catalysed by carbamoyl-phosphate synthase large subunit: B488_01310; carbamoyl-phosphate synthase small subunit: B488_01670.
(2) Carbamoyl phosphate => N-Carbamoyl-L-aspartate. Carbamoyl phosphate + L-Aspartate <=> Orthophosphate + N-Carbamoyl-L-aspartate (R01397, EC 2.1.3.2). Catalysed by aspartate carbamoyltransferase catalytic subunit: B488_09550.
(3) N-Carbamoyl-L-aspartate <=> (S)-Dihydroorotate. (S)-Dihydroorotate + H2O <=> N-Carbamoyl-L-aspartate (R01993, EC 3.5.2.3). Catalysed by dihydroorotase: B488_06510, B488_09560.
(4) (S)-Dihydroorotate <=> Orotate. (S)-Dihydroorotate + Quinone <=> Orotate + Hydroquinone (R01868, EC 1.3.5.2). Catalysed by dihydroorotate dehydrogenase: B488_01480.
(5) Orotate + 5-Phospho-alpha-D-ribose 1-diphosphate <=> Orotidine 5'-phosphate. Orotidine 5'-phosphate + Diphosphate <=> Orotate + 5-Phospho-alpha-D-ribose 1-diphosphate (R01870, EC 2.4.2.10). Catalysed by orotate phosphoribosyltransferase: B488_06500.
(6) Orotidine 5'-phosphate => UMP. Orotidine 5'-phosphate <=> UMP + CO2 (R00965, EC 4.1.1.23). Catalysed by orotidine-5'-phosphate decarboxylase: B488_01160.

Further reactions:
- dUMP => dUDP. ATP + dUMP <=> ADP + dUDP (R02098, EC 2.7.4.9). Catalysed by dTMP kinase: B488_08030.
- dTTP => dTMP. dTTP + H2O <=> dTMP + Diphosphate (R11323, EC 3.6.1.-). Catalysed by nucleoside triphosphate pyrophosphatase: B488_00880, B488_13750.
- UTP => UMP. UTP + H2O <=> UMP + Diphosphate (R00662, EC 3.6.1.-). Catalysed by nucleoside triphosphate pyrophosphatase: B488_00880, B488_13750.
- CTP => CMP. CTP + H2O <=> CMP + Diphosphate (R00515, EC 3.6.1.-). Catalysed by nucleoside triphosphate pyrophosphatase: B488_00880, B488_13750.
- CMP <=> CDP. ATP + CMP <=> ADP + CDP (R00512, EC 2.7.4.25). Catalysed by CMP/dCMP kinase: B488_01110.
- dCMP <=> dCDP. ATP + dCMP <=> ADP + dCDP (R01665, EC 2.7.4.25). Catalysed by CMP/dCMP kinase: B488_01110.
- 2'-Deoxy-5-hydroxymethylcytidine-5'-diphosphate => 2'-Deoxy-5-hydroxymethylcytidine-5'-triphosphate. 2'-Deoxy-5-hydroxymethylcytidine-5'-diphosphate + ATP <=> 2'-Deoxy-5-hydroxymethylcytidine-5'-triphosphate + ADP (R00139, EC 2.7.4.6). Catalysed by nucleoside-diphosphate kinase: B488_02460.
- dCTP => dUTP. dCTP + H2O <=> dUTP + Ammonia (R02325, EC 3.5.4.13). Catalysed by dCTP deaminase: B488_13180.
- 2',3'-Cyclic UMP => 3'-UMP. 2',3'-Cyclic UMP + H2O <=> 3'-UMP (R03538, EC 3.1.4.16). Catalysed by 2',3'-cyclic-nucleotide 2'-phosphodiesterase: B488_12230.
- 2',3'-Cyclic CMP => 3'-CMP. 2',3'-Cyclic CMP + H2O <=> 3'-CMP (R03929, EC 3.1.4.16). Catalysed by 2',3'-cyclic-nucleotide 2'-phosphodiesterase: B488_12230.

Modules complete in this genome:
- Pyrimidine ribonucleotide biosynthesis, UMP => UDP/UTP,CDP/CTP (M00052)
- Deoxyribonucleotide biosynthesis, ADP/GDP/CDP/UDP => dATP/dGTP/dCTP/dUTP (M00053)
- Pyrimidine deoxyribonucleotide biosynthesis, UDP => dTTP (M00938)
